Pentose phosphate pathway in Stutzerimonas kirkiae

Class: Carbohydrate degradation. Proteins placed by automatic annotation (unreviewed entries).

Sub-pathway: D-ribose 5-phosphate from D-ribulose 5-phosphate (non-oxidative stage)
Step 1 of 1: ribose-5-phosphate isomerase (EC 5.3.1.6). Genes: rpiA (DNJ96_02885, A0A4Q9RF37)
  aldehydo-D-ribose 5-phosphate = D-ribulose 5-phosphate [RHEA:14657]

Sub-pathway: D-glyceraldehyde 3-phosphate and beta-D-fructose 6-phosphate from D-ribose 5-phosphate and D-xylulose 5-phosphate (non-oxidative stage)
Step 2 of 3: transaldolase (EC 2.2.1.2). Genes: tal (DNJ96_09170, A0A4Q9R998)
  D-sedoheptulose 7-phosphate + D-glyceraldehyde 3-phosphate = D-erythrose 4-phosphate + beta-D-fructose 6-phosphate [RHEA:17053]

Sub-pathway: D-ribulose 5-phosphate from D-glucose 6-phosphate (oxidative stage)
Step 1 of 3: glucose-6-phosphate dehydrogenase (NADP(+)) (EC 1.1.1.49); glucose-6-phosphate dehydrogenase [NAD(P)(+)] (EC 1.1.1.363). Genes: zwf (DNJ96_02230, A0A4Q9RCY4)
  D-glucose 6-phosphate + NADP(+) = 6-phospho-D-glucono-1,5-lactone + NADPH + H(+) [RHEA:15841]
Step 2 of 3: 6-phosphogluconolactonase (EC 3.1.1.31). Genes: pgl (DNJ96_04400, A0A4Q9RF58)
  6-phospho-D-glucono-1,5-lactone + H2O = 6-phospho-D-gluconate + H(+) [RHEA:12556]
